AMP biosynthesis via de novo pathway in Micromonospora arida

Class: Purine metabolism. Proteins placed by automatic annotation (unreviewed entries).

Sub-pathway: AMP from IMP
Step 1 of 2: adenylosuccinate synthase (EC 6.3.4.4). Genes: purA (DLJ58_22075, A0A3N9X2G8), purA (DLJ58_00175, A0A3N9XSC6)
  IMP + L-aspartate + GTP = N(6)-(1,2-dicarboxyethyl)-AMP + GDP + phosphate + 2 H(+) [RHEA:15753]
Step 2 of 2: adenylosuccinate lyase (EC 4.3.2.2). Genes: DLJ58_22030 (A0A3N9X2L1)
  N(6)-(1,2-dicarboxyethyl)-AMP = fumarate + AMP [RHEA:16853]
  (2S)-2-[5-amino-1-(5-phospho-beta-D-ribosyl)imidazole-4-carboxamido]succinate = 5-amino-1-(5-phospho-beta-D-ribosyl)imidazole-4-carboxamide + fumarate [RHEA:23920]
